One subsystem of EMBL GEMs Celeribacter halophilus CGMCC 1 8891, a genome-scale metabolic model of Celeribacter halophilus CGMCC 1 8891: 24 reactions and 2 genes.
The model file names no subsystems; reactions are grouped by the subsystem or pathway that their identifiers have in BiGG, VMH, KEGG or MetaCyc, so a group may be only a fragment of its pathway.

1. 3 Hydroxyacyl ACPCoA Transacylase
   (R)-3-Hydroxydecanoyl-[acyl-carrier protein] + CoA ⇌ Acyl carrier protein + (R)-Hydroxydecanoyl-CoA  (cytosol)

2. 3 Hydroxyacyl ACPCoA Transacylase
   (R)-3-Hydroxydodecanoyl-[acyl-carrier protein] + CoA ⇌ Acyl carrier protein + (R)-3-Hydroxydodecanoyl-CoA  (cytosol)

3. 3 Hydroxyacyl ACPCoA Transacylase
   (R)-3-Hydroxytetradecanoyl-[acyl-carrier protein] + CoA ⇌ Acyl carrier protein + (R)-3-hydroxytetradecanoyl-coa  (cytosol)

4. 3 Hydroxyacyl ACPCoA Transacylase
   (R)-3-Hydroxyhexanoyl-[acyl-carrier protein] + CoA ⇌ Acyl carrier protein + (R)-Hydroxyhexanoyl-CoA  (cytosol)

5. 3 Hydroxyacyl ACPCoA Transacylase
   (R)-3-Hydroxyoctanoyl-[acyl-carrier protein] + CoA ⇌ Acyl carrier protein + (R)-Hydroxyoctanoyl-CoA  (cytosol)

6. PHAPC80
   (R)-Hydroxyoctanoyl-CoA + Medium-chain length Polyhydroxyalkanoate growing. → CoA + C8:0-Medium-chain length Polyhydroxyalkanoate.  (cytosol)
   Genes: LX82_RS00755

7. DPHAPC80
   CoA + C8:0-Medium-chain length Polyhydroxyalkanoate. → (R)-Hydroxyoctanoyl-CoA + Medium-chain length Polyhydroxyalkanoate growing.  (cytosol)

8. 3R  3 Hydroxyacyl CoANADP oxidoreductase, EC 1.1.1.36
   3-Oxooctanoyl-CoA + H+ + NADPH ⇌ NADP+ + (R)-Hydroxyoctanoyl-CoA  (cytosol)
   Genes: fabG

9. PHAPC100
   (R)-Hydroxydecanoyl-CoA + Medium-chain length Polyhydroxyalkanoate growing. → CoA + C10:0-Medium-chain length Polyhydroxyalkanoate.  (cytosol)
   Genes: LX82_RS00755

10. DPHAPC100
   CoA + C10:0-Medium-chain length Polyhydroxyalkanoate. → (R)-Hydroxydecanoyl-CoA + Medium-chain length Polyhydroxyalkanoate growing.  (cytosol)

11. 3R  3 Hydroxyacyl CoANADP oxidoreductase, EC 1.1.1.36
   3-Oxodecanoyl-CoA + H+ + NADPH ⇌ NADP+ + (R)-Hydroxydecanoyl-CoA  (cytosol)
   Genes: fabG

12. PHAPC120
   (R)-3-Hydroxydodecanoyl-CoA + Medium-chain length Polyhydroxyalkanoate growing. → CoA + C12:0-Medium-chain length Polyhydroxyalkanoate.  (cytosol)
   Genes: LX82_RS00755

13. DPHAPC120
   CoA + C12:0-Medium-chain length Polyhydroxyalkanoate. → (R)-3-Hydroxydodecanoyl-CoA + Medium-chain length Polyhydroxyalkanoate growing.  (cytosol)

14. R  Hydroxyacyl CoANADP oxidoreductase
   3-Oxododecanoyl-CoA + H+ + NADPH ⇌ NADP+ + (R)-3-Hydroxydodecanoyl-CoA  (cytosol)
   Genes: fabG

15. PHAPC121
   (R)-Hydroxydodecanoyl-5-en-CoA + Medium-chain length Polyhydroxyalkanoate growing. → CoA + C12:1-Medium-chain length Polyhydroxyalkanoate.  (cytosol)
   Genes: LX82_RS00755

16. DPHAPC121
   CoA + C12:1-Medium-chain length Polyhydroxyalkanoate. → (R)-Hydroxydodecanoyl-5-en-CoA + Medium-chain length Polyhydroxyalkanoate growing.  (cytosol)

17. PHAPC140
   (R)-3-hydroxytetradecanoyl-coa + Medium-chain length Polyhydroxyalkanoate growing. → CoA + C14:0-Medium-chain length Polyhydroxyalkanoate.  (cytosol)
   Genes: LX82_RS00755

18. DPHAPC140
   CoA + C14:0-Medium-chain length Polyhydroxyalkanoate. → (R)-3-hydroxytetradecanoyl-coa + Medium-chain length Polyhydroxyalkanoate growing.  (cytosol)

19. 3R  3 Hydroxyacyl CoANADP oxidoreductase, EC 1.1.1.36
   3-Oxotetradecanoyl-CoA + H+ + NADPH ⇌ NADP+ + (R)-3-hydroxytetradecanoyl-coa  (cytosol)
   Genes: fabG

20. PHAPC141
   (R)-3-hydroxy-cis-myristol-7-eoyl-CoA + Medium-chain length Polyhydroxyalkanoate growing. → CoA + C14:1-Medium-chain length Polyhydroxyalkanoate.  (cytosol)
   Genes: LX82_RS00755

21. DPHAPC141
   CoA + C14:1-Medium-chain length Polyhydroxyalkanoate. → (R)-3-hydroxy-cis-myristol-7-eoyl-CoA + Medium-chain length Polyhydroxyalkanoate growing.  (cytosol)

22. PHAPC60
   (R)-Hydroxyhexanoyl-CoA + Medium-chain length Polyhydroxyalkanoate growing. → CoA + C6:0-Medium-chain length Polyhydroxyalkanoate  (cytosol)
   Genes: LX82_RS00755

23. DPHAPC60
   CoA + C6:0-Medium-chain length Polyhydroxyalkanoate → (R)-Hydroxyhexanoyl-CoA + Medium-chain length Polyhydroxyalkanoate growing.  (cytosol)

24. 3R  3 Hydroxyacyl CoANADP oxidoreductase, EC 1.1.1.36
   3-Oxohexanoyl-CoA + H+ + NADPH ⇌ NADP+ + (R)-Hydroxyhexanoyl-CoA  (cytosol)
   Genes: fabG

Subsystem: PHAs Metabolism